# Glycerolipid metabolism - Streptococcus periodonticum
KEGG pathway spei00561
Organism: Streptococcus periodonticum (Prokaryotes > Bacteria > Bacilli > Streptococcus)
Genes are placed on KEGG's reference pathway by orthology. The organism may not use every step.
Class: Metabolism > Lipid metabolism

Reactions
- 1-Acyl-sn-glycerol 3-phosphate => Phosphatidate. Phosphatidate + CoA <=> 1-Acyl-sn-glycerol 3-phosphate + Acyl-CoA (R02241, EC 2.3.1.51). Catalysed by 1-acyl-sn-glycerol-3-phosphate acyltransferase: EHW89_06360.
- Glycerol => sn-Glycerol 3-phosphate. ATP + Glycerol <=> ADP + sn-Glycerol 3-phosphate (R00847, EC 2.7.1.30). Catalysed by glycerol kinase: glpK (EHW89_08165).
- Acyl phosphate + sn-Glycerol 3-phosphate => 1-Acyl-sn-glycerol 3-phosphate. Acyl phosphate + sn-Glycerol 3-phosphate <=> 1-Acyl-sn-glycerol 3-phosphate + Orthophosphate (R12241, EC 2.3.1.275). Catalysed by acyl phosphate:glycerol-3-phosphate acyltransferase: plsY (EHW89_04715).
- 1,2-Diacyl-sn-glycerol => Phosphatidate. ATP + 1,2-Diacyl-sn-glycerol <=> ADP + Phosphatidate (R02240, EC 2.7.1.107). Catalysed by diacylglycerol kinase (ATP): EHW89_04140.
- Diglucosyldiacylglycerol => Glycerophosphoglycoglycerolipid. Phosphatidylglycerol + Diglucosyldiacylglycerol <=> 1,2-Diacyl-sn-glycerol + Glycerophosphoglycoglycerolipid (R05081, EC 2.7.8.20). Catalysed by lipoteichoic acid synthase: EHW89_05885.
- 1,2-Diacyl-sn-glycerol => 1,2-Diacyl-3-alpha-D-glucosyl-sn-glycerol. UDP-glucose + 1,2-Diacyl-sn-glycerol <=> UDP + 1,2-Diacyl-3-alpha-D-glucosyl-sn-glycerol (R10850, EC 2.4.1.337). Catalysed by 1,2-diacylglycerol 3-alpha-glucosyltransferase: EHW89_03235.
- 1,2-Diacyl-3-alpha-D-glucosyl-sn-glycerol => alpha-Kojibiosyldiacylglycerol. UDP-glucose + 1,2-Diacyl-3-alpha-D-glucosyl-sn-glycerol <=> UDP + alpha-Kojibiosyldiacylglycerol (R05164, EC 2.4.1.208). Catalysed by 1,2-diacylglycerol-3-alpha-glucose alpha-1,2-glucosyltransferase: EHW89_03230.
- alpha-Kojibiosyldiacylglycerol => Glycerophosphoglycoglycerolipid. Phosphatidylglycerol + alpha-Kojibiosyldiacylglycerol <=> 1,2-Diacyl-sn-glycerol + Glycerophosphoglycoglycerolipid (R10849, EC 2.7.8.20). Catalysed by lipoteichoic acid synthase: EHW89_05885.
- Glycerol <=> Glycerone. Glycerol + NAD+ <=> Glycerone + NADH + H+ (R01034, EC 1.1.1.6). Catalysed by glycerol dehydrogenase: EHW89_06150.
- Glycerone => Glycerone phosphate. Phosphoenolpyruvate + Glycerone <=> Pyruvate + Glycerone phosphate (R01012, EC 2.7.1.121). Catalysed by phosphoenolpyruvate---glycerone phosphotransferase subunit DhaK: dhaK (EHW89_00325); phosphoenolpyruvate---glycerone phosphotransferase subunit DhaL: dhaL (EHW89_00330); phosphoenolpyruvate---glycerone phosphotransferase subunit DhaM: dhaM (EHW89_00335).
- D-Glycerate => 2-Phospho-D-glycerate. D-Glycerate + ATP <=> 2-Phospho-D-glycerate + ADP (R08572, EC 2.7.1.165). Catalysed by glycerate 2-kinase: EHW89_03440.
- Acyl-[acyl-carrier protein] => Acyl phosphate. Acyl-[acyl-carrier protein] + Orthophosphate <=> Acyl phosphate + Acyl-carrier protein (R12240, EC 2.3.1.274). Catalysed by phosphate acyltransferase: plsX (EHW89_00225).
